Organism: Chara braunii
Source: MapMan bin assignment (PLAZA 5.0)

Genes assigned to this bin (1):
- CBR_g21850

MapMan bin: Protein modification > protein folding > nascent polypeptide chaperone (TF)
Identifier: 18.13.3
Parent bin: Protein modification > protein folding
